# WNT9B
Organism: Pan troglodytes

Receptors in cell-cell communication lists:
FZD10: listed by ConnectomeDB2025; inferred from the human pair; PMID 28733458
FZD4: listed by ConnectomeDB2025; inferred from the human pair; PMID 28733458
FZD5: listed by ConnectomeDB2025; inferred from the human pair; PMID 28733458, 30978219
FZD6: listed by ConnectomeDB2025; inferred from the human pair; PMID 24873871
FZD8: listed by ConnectomeDB2025; inferred from the human pair; PMID 20093360, 28733458
LRP5: listed by ConnectomeDB2025; inferred from the human pair; PMID 22433869
LRP6: listed by ConnectomeDB2025; inferred from the human pair; PMID 20093360